Organism: Triticum turgidum
Source: MapMan bin assignment (PLAZA 5.0)

Genes assigned to this bin (2):
- TRITD1Av1G040850
- TRITD1Bv1G053460

MapMan bin: Protein homeostasis > protein quality control > ER Quality Control (ERQC) machinery > BiP chaperone system > ERdj3B-BiP-SDF2 chaperone complex > co-chaperone component ERdj3a
Identifier: 19.1.1.2.1.2
Parent bin: Protein homeostasis > protein quality control > ER Quality Control (ERQC) machinery > BiP chaperone system > ERdj3B-BiP-SDF2 chaperone complex
